L-phenylalanine biosynthesis in Frankia canadensis

Class: Amino-acid biosynthesis. Proteins placed by automatic annotation (unreviewed entries).

Sub-pathway: phenylpyruvate from prephenate
Step 1 of 1: prephenate dehydratase (EC 4.2.1.51). Genes: FRACA_220015 (A0A2I2KQX9), pheA (FRACA_460022, A0A2I2KXP7)
  prephenate + H(+) = 3-phenylpyruvate + CO2 + H2O [RHEA:21648]
